A KEGG organism pathway
Organism: Mariprofundus aestuarium (Prokaryotes > Bacteria > other Pseudomonadota > Mariprofundus)
Projected from a reference pathway through KEGG orthologs, so not all of it need apply to this organism.

Reaction sequence 1
1) Sedoheptulose 7-phosphate <=> D-glycero-beta-D-manno-Heptose 7-phosphate (R05645, EC 5.3.1.28). Catalysed by D-sedoheptulose 7-phosphate isomerase: Ga0123461_1967.
2) D-glycero-beta-D-manno-Heptose 7-phosphate => D-glycero-beta-D-manno-Heptose 1,7-bisphosphate. ATP + D-glycero-beta-D-manno-Heptose 7-phosphate <=> ADP + D-glycero-beta-D-manno-Heptose 1,7-bisphosphate (R05646, EC 2.7.1.167). Catalysed by D-glycero-beta-D-manno-heptose-7-phosphate kinase: Ga0123461_1160.
3) D-glycero-beta-D-manno-Heptose 1,7-bisphosphate => D-glycero-beta-D-manno-Heptose 1-phosphate. D-glycero-beta-D-manno-Heptose 1,7-bisphosphate + H2O <=> D-glycero-beta-D-manno-Heptose 1-phosphate + Orthophosphate (R05647, EC 3.1.3.82). Catalysed by D-glycero-D-manno-heptose 1,7-bisphosphate phosphatase: Ga0123461_1947.
4) D-glycero-beta-D-manno-Heptose 1-phosphate => ADP-D-glycero-beta-D-manno-heptose. ATP + D-glycero-beta-D-manno-Heptose 1-phosphate <=> Diphosphate + ADP-D-glycero-beta-D-manno-heptose (R05644, EC 2.7.7.70). Catalysed by D-glycero-beta-D-manno-heptose 1-phosphate adenylyltransferase: Ga0123461_1970.
5) ADP-D-glycero-beta-D-manno-heptose <=> ADP-L-glycero-beta-D-manno-heptose (R05176, EC 5.1.3.20). Catalysed by ADP-L-glycero-D-manno-heptose 6-epimerase: Ga0123461_1449.

Reaction sequence 2
1) D-Ribulose 5-phosphate <=> D-Arabinose 5-phosphate. D-Arabinose 5-phosphate <=> D-Ribulose 5-phosphate (R01530, EC 5.3.1.13). Catalysed by arabinose-5-phosphate isomerase: Ga0123461_1074.
2) D-Arabinose 5-phosphate => 3-Deoxy-D-manno-octulosonate 8-phosphate. 3-Deoxy-D-manno-octulosonate 8-phosphate + Orthophosphate <=> Phosphoenolpyruvate + D-Arabinose 5-phosphate + H2O (R03254, EC 2.5.1.55). Catalysed by 2-dehydro-3-deoxyphosphooctonate aldolase (KDO 8-P synthase): Ga0123461_1979.
3) 3-Deoxy-D-manno-octulosonate 8-phosphate => 3-Deoxy-D-manno-octulosonate. 3-Deoxy-D-manno-octulosonate 8-phosphate + H2O <=> 3-Deoxy-D-manno-octulosonate + Orthophosphate (R03350, EC 3.1.3.45). Catalysed by 3-deoxy-D-manno-octulosonate 8-phosphate phosphatase (KDO 8-P phosphatase): Ga0123461_1073.
4) 3-Deoxy-D-manno-octulosonate => CMP-3-deoxy-D-manno-octulosonate. CTP + 3-Deoxy-D-manno-octulosonate <=> Diphosphate + CMP-3-deoxy-D-manno-octulosonate (R03351, EC 2.7.7.38). Catalysed by 3-deoxy-manno-octulosonate cytidylyltransferase (CMP-KDO synthetase): Ga0123461_1159.

Reaction sequence 3
1) D-Glucose 1-phosphate => dTDP-glucose. dTTP + D-Glucose 1-phosphate <=> Diphosphate + dTDP-glucose (R02328, EC 2.7.7.24). Catalysed by glucose-1-phosphate thymidylyltransferase: Ga0123461_1891.
2) dTDP-glucose => dTDP-4-oxo-6-deoxy-D-glucose. dTDP-glucose <=> dTDP-4-oxo-6-deoxy-D-glucose + H2O (R06513, EC 4.2.1.46). Catalysed by dTDP-glucose 4,6-dehydratase: Ga0123461_1890.
3) dTDP-4-oxo-6-deoxy-D-glucose <=> dTDP-4-dehydro-beta-L-rhamnose (R06514, EC 5.1.3.13). Catalysed by dTDP-4-dehydrorhamnose 3,5-epimerase: Ga0123461_0191.
4) dTDP-4-dehydro-beta-L-rhamnose => dTDP-L-rhamnose. dTDP-L-rhamnose + NADP+ <=> dTDP-4-dehydro-beta-L-rhamnose + NADPH + H+ (R02777, EC 1.1.1.133). Catalysed by dTDP-4-dehydrorhamnose reductase: Ga0123461_1862.

Reaction sequence 4
1) GDP-mannose => GDP-4-dehydro-6-deoxy-D-mannose. GDP-mannose <=> GDP-4-dehydro-6-deoxy-D-mannose + H2O (R00888, EC 4.2.1.47). Catalysed by GDPmannose 4,6-dehydratase: Ga0123461_1245.
2) GDP-4-dehydro-6-deoxy-D-mannose => GDP-L-fucose. GDP-L-fucose + NADP+ <=> GDP-4-dehydro-6-deoxy-D-mannose + NADPH + H+ (R05692, EC 1.1.1.271). Catalysed by GDP-L-fucose synthase: Ga0123461_1246.

Reaction sequence 5 (genes listed for only part of it)
1) UDP-N-acetyl-alpha-D-glucosamine => UDP-2-acetamido-2,6-dideoxy-beta-L-arabino-hexos-4-ulose. UDP-N-acetyl-alpha-D-glucosamine <=> UDP-2-acetamido-2,6-dideoxy-beta-L-arabino-hexos-4-ulose + H2O (R09697, EC 4.2.1.115). Catalysed by UDP-N-acetylglucosamine 4,6-dehydratase: Ga0123461_1864.
2) UDP-2-acetamido-2,6-dideoxy-beta-L-arabino-hexos-4-ulose => UDP-2-acetamido-2,6-dideoxy-beta-L-lyxo-4-hexulose. Reaction R12553. No gene is listed for this step.
3) UDP-2-acetamido-2,6-dideoxy-beta-L-lyxo-4-hexulose => UDP-2-acetamido-2,6-dideoxy-beta-L-talose. Reaction R12552. No gene is listed for this step.
4) UDP-2-acetamido-2,6-dideoxy-beta-L-talose <=> UDP-N-acetyl-beta-L-fucosamine (R10676, EC 5.1.3.28). Catalysed by UDP-N-acetyl-L-fucosamine synthase: Ga0123461_1863.

Reaction sequence 6 (genes listed for only part of it)
1) Sedoheptulose 7-phosphate <=> D-glycero-alpha-D-manno-Heptose 7-phosphate (R09769, EC 5.3.1.28). Catalysed by D-sedoheptulose 7-phosphate isomerase: Ga0123461_1967.
2) D-glycero-alpha-D-manno-Heptose 7-phosphate => D-glycero-alpha-D-manno-Heptose 1,7-bisphosphate. Reaction R09770. No gene is listed for this step.
3) D-glycero-alpha-D-manno-Heptose 1,7-bisphosphate => D-glycero-alpha-D-manno-Heptose 1-phosphate. D-glycero-alpha-D-manno-Heptose 1,7-bisphosphate + H2O <=> D-glycero-alpha-D-manno-Heptose 1-phosphate + Orthophosphate (R09771, EC 3.1.3.83). Catalysed by D-glycero-D-manno-heptose 1,7-bisphosphate phosphatase: Ga0123461_1947.
4) D-glycero-alpha-D-manno-Heptose 1-phosphate => GDP-D-glycero-alpha-D-manno-heptose. Reaction R09772. No gene is listed for this step.

Reaction sequence 7 (genes listed for only part of it)
1) D-Glucose 1-phosphate <=> CDP-glucose. CTP + D-Glucose 1-phosphate <=> Diphosphate + CDP-glucose (R00956, EC 2.7.7.33). Catalysed by glucose-1-phosphate cytidylyltransferase: Ga0123461_0193.
2) CDP-glucose => CDP-4-dehydro-6-deoxy-D-glucose. CDP-glucose <=> CDP-4-dehydro-6-deoxy-D-glucose + H2O (R02426, EC 4.2.1.45). Catalysed by CDP-glucose 4,6-dehydratase: Ga0123461_0192.
3) CDP-4-dehydro-6-deoxy-D-glucose => CDP-4-dehydro-3,6-dideoxy-D-glucose. Reaction R03391 or R03392. No gene is listed for this step.
4) CDP-4-dehydro-3,6-dideoxy-D-glucose => CDP-abequose. Reaction R08711. No gene is listed for this step.

Reaction sequence 8 (genes listed for only part of it)
1) UDP-N-acetyl-alpha-D-glucosamine => UDP-2-acetamido-4-dehydro-2,6-dideoxyglucose. Reaction R10266. No gene is listed for this step.
2) UDP-2-acetamido-4-dehydro-2,6-dideoxyglucose => UDP-2-acetamido-2,6-dideoxy-alpha-D-glucose. UDP-2-acetamido-4-dehydro-2,6-dideoxyglucose + NADPH + H+ <=> UDP-2-acetamido-2,6-dideoxy-alpha-D-glucose + NADP+ (R12556, EC 1.1.1.426). Catalysed by UDP-N-acetyl-alpha-D-quinovosamine dehydrogenase: Ga0123461_1860. Alternatively: UDP-2-acetamido-4-dehydro-2,6-dideoxyglucose + NADH + H+ <=> UDP-2-acetamido-2,6-dideoxy-alpha-D-glucose + NAD+ (R12760, EC 1.1.1.426). Catalysed by UDP-N-acetyl-alpha-D-quinovosamine dehydrogenase: Ga0123461_1860.

Further reactions
UDP-glucose => UDP-glucuronate. UDP-glucose + H2O + 2 NAD+ <=> UDP-glucuronate + 2 NADH + 2 H+ (R00286, EC 1.1.1.22). Catalysed by UDPglucose 6-dehydrogenase: Ga0123461_1231.
dTDP-4-oxo-6-deoxy-D-glucose => dTDP-4-amino-4,6-dideoxy-D-galactose. dTDP-4-amino-4,6-dideoxy-D-galactose + 2-Oxoglutarate <=> dTDP-4-oxo-6-deoxy-D-glucose + L-Glutamate (R04438, EC 2.6.1.59). Catalysed by dTDP-4-amino-4,6-dideoxygalactose transaminase: Ga0123461_1161.
dTDP-4-oxo-6-deoxy-D-glucose => dTDP-4-amino-4,6-dideoxy-D-glucose. dTDP-4-amino-4,6-dideoxy-D-glucose + 2-Oxoglutarate <=> dTDP-4-oxo-6-deoxy-D-glucose + L-Glutamate (R02773, EC 2.6.1.33). Catalysed by dTDP-4-amino-4,6-dideoxy-D-glucose transaminase: Ga0123461_1879.
UDP-N-acetyl-alpha-D-glucosamine <=> UDP-N-acetyl-D-mannosamine (R00420, EC 5.1.3.14). Catalysed by UDP-N-acetylglucosamine 2-epimerase (non-hydrolysing): Ga0123461_1863.
D-Mannose 1-phosphate <=> GDP-mannose. GTP + D-Mannose 1-phosphate <=> Diphosphate + GDP-mannose (R00885, EC 2.7.7.13). Catalysed by mannose-1-phosphate guanylyltransferase / mannose-6-phosphate isomerase: Ga0123461_1247, Ga0123461_1831.
D-Glucose 1-phosphate <=> UDP-glucose. UTP + D-Glucose 1-phosphate <=> Diphosphate + UDP-glucose (R00289, EC 2.7.7.9). Catalysed by UTP--glucose-1-phosphate uridylyltransferase: Ga0123461_0045, Ga0123461_1714.
N-Acetyl-alpha-D-glucosamine 1-phosphate => UDP-N-acetyl-alpha-D-glucosamine. UTP + N-Acetyl-alpha-D-glucosamine 1-phosphate <=> Diphosphate + UDP-N-acetyl-alpha-D-glucosamine (R00416, EC 2.7.7.23). Catalysed by bifunctional UDP-N-acetylglucosamine pyrophosphorylase / glucosamine-1-phosphate N-acetyltransferase: Ga0123461_0464.

Compounds on the reference map, across all species
UDP-glucose; UDP-N-acetyl-alpha-D-glucosamine; UDP-alpha-D-galactose; D-Fructose 6-phosphate; GDP-mannose; D-Glucose 1-phosphate; CMP-N-acetylneuraminate; UDP-glucuronate; UDP-N-acetyl-D-galactosamine; N-Acetylneuraminate; D-Mannose 6-phosphate; GDP-L-fucose; CDP-glucose; UDP-D-galacturonate; D-Mannose 1-phosphate; N-Acetyl-D-mannosamine; dTDP-4-dehydro-beta-L-rhamnose; dTDP-glucose; UDP-N-acetyl-D-mannosamine; CDP-4-dehydro-6-deoxy-D-glucose; GDP-4-dehydro-6-deoxy-D-mannose; CDP-abequose; UDP-L-iduronate; GDP-6-deoxy-D-talose; GDP-6-deoxy-D-mannose; dTDP-6-deoxy-beta-L-talose; dTDP-L-rhamnose; CDP-3,6-dideoxy-D-glucose; CDP-3,6-dideoxy-D-mannose; UDP-alpha-D-galactofuranose; dTDP-4-amino-4,6-dideoxy-D-glucose; CDP-4-dehydro-3,6-dideoxy-D-glucose; dTDP-4-amino-4,6-dideoxy-D-galactose; N-Acetyl-alpha-D-glucosamine 1-phosphate; UDP-N-acetyl-2-amino-2-deoxy-D-glucuronate; UDP-2-acetamido-4-dehydro-2,6-dideoxyglucose; UDP-2-acetamido-4-amino-2,4,6-trideoxy-alpha-D-glucose; dTDP-4-acetamido-4,6-dideoxy-D-glucose; UDP-N-acetyl-D-mannosaminouronate; dTDP-D-fucose; dTDP-4-oxo-6-deoxy-D-glucose; dTDP-3-oxo-6-deoxy-D-glucose; dTDP-3-amino-3,6-dideoxy-D-glucose; UDP-N-acetyl-D-galactosaminuronic acid; CDP-4-dehydro-3,6-dideoxy-D-glucose epimer; CDP-ascarylose; UDP-2,3-diacetamido-2,3-dideoxy-alpha-D-glucuronate; UDP-2,3-diacetamido-2,3-dideoxy-alpha-D-mannuronate; UDP-2-acetamido-2,6-dideoxy-beta-L-arabino-hexos-4-ulose; dTDP-3-amino-3,6-dideoxy-alpha-D-galactopyranose; dTDP-3-dehydro-6-deoxy-alpha-D-galactopyranose; UDP-4-amino-4,6-dideoxy-N-acetyl-beta-L-altrosamine; UDP-2,4-bis(acetamido)-2,4,6-trideoxy-beta-L-altropyranose; 2,4-Bis(acetamido)-2,4,6-trideoxy-beta-L-altropyranose; Pseudaminic acid; CMP-pseudaminic acid; dTDP-3-acetamido-3,6-dideoxy-alpha-D-galactopyranose; UDP-2-acetamido-3-amino-2,3-dideoxy-alpha-D-glucuronate; UDP-2-acetamido-2-deoxy-alpha-D-ribo-hex-3-uluronate; dTDP-4-acetamido-4,6-dideoxy-alpha-D-galactose; GDP-4-dehydro-3,6-dideoxy-alpha-D-mannose; GDP-beta-L-colitose; GDP-4-amino-4,6-dideoxy-alpha-D-mannose; GDP-4-acetamido-4,6-dideoxy-alpha-D-mannose; dTDP-alpha-D-fucofuranose; UDP-2-acetamido-2,6-dideoxy-beta-L-talose; UDP-2-acetamido-2,6-dideoxy-beta-L-lyxo-4-hexulose; UDP-N-acetyl-beta-L-fucosamine; UDP-2-acetamido-2-deoxy-alpha-D-galacturonamide; UDP-2,3-dideoxy-2-acetamido-3-acetamidino-alpha-D-mannuronic acid; UDP-2-acetamido-4-(D-alanylamino)-2,4,6-trideoxy-alpha-D-glucopyranose; UDP-2-acetamido-4-(D-alanylamino)-2,4,6-trideoxy-alpha-D-mannopyranose; 2-Acetamido-4-(D-alanylamino)-2,4,6-trideoxy-D-mannopyranose; 5-N-Acetyl-7-N-(D-alanyl)-legionaminic acid; CMP-5-N-acetyl-7-N-(D-alanyl)-legionaminic acid; UDP-2,4-diacetamido-2,4,6-trideoxy-beta-L-idose; UDP-2,4-diacetamido-2,4,6-trideoxy-beta-L-gulose; 2,4-Diacetamido-2,4,6-trideoxy-beta-L-gulose; 5,7-Diacetamido-3,5,7,9-tetradeoxy-L-glycero-D-galacto-non-2-ulosonic acid; CMP-5,7-diacetamido-3,5,7,9-tetradeoxy-L-glycero-D-galacto-non-2-ulosonic acid; dTDP-3-acetamido-3,6-dideoxy-alpha-D-glucose; UDP-2-acetamido-2,6-dideoxy-beta-L-mannose; UDP-2-acetamido-2,6-dideoxy-beta-L-glucose; UDP-2-acetamido-2,6-dideoxy-alpha-D-galactose; UDP-2-acetamido-2,6-dideoxy-alpha-D-glucose; UDP-2,6-dideoxy-2-acetamidino-beta-L-galactose; UDP-4-amino-4,6-dideoxy-N-acetyl-beta-L-idosamine; GDP-N-formyl-alpha-D-perosamine; UDP-2-acetamido-4-amino-2,4,6-trideoxy-D-galactose; UDP-2-acetamido-2-deoxy-L-altruronic acid

This pathway is O-Antigen nucleotide sugar biosynthesis - Mariprofundus aestuarium.
KEGG pathway maes00541
Class: Metabolism > Glycan biosynthesis and metabolism

The O-antigen is a repetitive glycan polymer with a repeat unit of two to six sugar residues, and comprises the outermost and immunogenic domain of the lipopolysaccharide (map00540). Most of the sugar residues are derived from nucleotide sugars and the genes for their biosynthesis seem to be well conserved among Gram-negative bacterial species. They include UDP-sugars synthesized from Glc-1P via UDP-Glc or from GlcNAc-1P via UDP-GlcNAc, GDP-sugars synthesized from Fru-6P via GDP-Man, and dTDP-sugars and CDP-sugars synthesized from Glc-1P via dTDP-Glc and CDP-Glc, respectively. CMP-sugars are also synthesized from UDP-GlcNAc. The O-antigen nucleotide sugar biosynthesis genes often form gene clusters with glycosyltransferase genes and other processing genes such as for translocation and polymerization.

Modules complete in this genome
CMP-KDO biosynthesis, ribulose-5P => CMP-KDO (M00063)
ADP-LDmanHep biosynthesis, sedoheptulose-7P => ADP-LDmanHep (M00064)
dTDP-L-Rha biosynthesis, Glc-1P => dTDP-L-Rha (M00793)
GDP-L-Fuc biosynthesis, GDP-Man => GDP-L-Fuc (M01016)

Related pathways
Amino sugar and nucleotide sugar metabolism
